One subsystem of Path2Models BMID000000140792, a genome-scale metabolic model of Drosophila sechellia: 5 reactions and 12 genes.
The model assigns no subsystems; reactions are grouped by the KEGG pathway of their KEGG reaction, so a group may be only a fragment of its pathway. Arrows are two-way because the pipeline did not curate directions.

1. R07896, EC 1.3.3.6
   FADH2 + OPC4-trans-2-enoyl-CoA ⇌ OPC4-CoA + FAD  (intracellular)
   Genes: Acox57D-p or Acox57D-d or LOC6614674 or LOC6618942 or Acox3 or ACOX1

2. R07892, EC 1.3.3.6
   FADH2 + OPC6-trans-2-enoyl-CoA ⇌ OPC6-CoA + FAD  (intracellular)
   Genes: Acox57D-p or Acox57D-d or LOC6614674 or LOC6618942 or Acox3 or ACOX1

3. R07888, EC 1.3.3.6
   FADH2 + OPC8-trans-2-enoyl-CoA ⇌ OPC8-CoA + FAD  (intracellular)
   Genes: Acox57D-p or Acox57D-d or LOC6614674 or LOC6618942 or Acox3 or ACOX1

4. R07859, EC 3.1.1.4
   alpha-linolenate + 1-acylglycerophosphocholine ⇌ a 1,2-diacyl-sn-glycero-3-phosphocholine + H2O  (intracellular)
   Genes: GIIIspla2 or LOC6612678 or LOC6612478 or sPLA2 or iPLA2-VIA or GXIVsPLA2

5. R07860, EC 3.1.1.32
   2-acylglycerophosphocholine + alpha-linolenate ⇌ a 1,2-diacyl-sn-glycero-3-phosphocholine + H2O  (intracellular)
   Genes: GIIIspla2 or LOC6612678 or LOC6612478 or sPLA2 or iPLA2-VIA or GXIVsPLA2

Genes: Acox57D-p, Acox57D-d, LOC6614674, LOC6618942, Acox3, ACOX1, GIIIspla2, LOC6612678, LOC6612478, sPLA2, iPLA2-VIA, GXIVsPLA2

Subsystem: alpha-Linolenic acid metabolism